Organism: Lanius ludovicianus. Proteins placed by automatic annotation (unreviewed entries).

Member: carnitine O-palmitoyltransferase (EC 2.3.1.21). Genes: Cpt1a (LANLUD_R03655, A0A7K5RDT0)
  (R)-carnitine + hexadecanoyl-CoA = O-hexadecanoyl-(R)-carnitine + CoA [RHEA:12661]
Member: carnitine O-palmitoyltransferase (EC 2.3.1.21); carnitine O-octanoyltransferase (EC 2.3.1.137). Genes: Cpt2 (LANLUD_R04615, A0A7K5S5L4)
  (R)-carnitine + hexadecanoyl-CoA = O-hexadecanoyl-(R)-carnitine + CoA [RHEA:12661]
  octanoyl-CoA + (R)-carnitine = O-octanoyl-(R)-carnitine + CoA [RHEA:17177]
  4,8-dimethylnonanoyl-CoA + (R)-carnitine = O-4,8-dimethylnonanoyl-(R)-carnitine + CoA [RHEA:44860]
  tetradecanoyl-CoA + (R)-carnitine = O-tetradecanoyl-(R)-carnitine + CoA [RHEA:44832]
  dodecanoyl-CoA + (R)-carnitine = O-dodecanoyl-R-carnitine + CoA [RHEA:40279]
  decanoyl-CoA + (R)-carnitine = O-decanoyl-(R)-carnitine + CoA [RHEA:44828]
  (R)-carnitine + octadecanoyl-CoA = O-octadecanoyl-(R)-carnitine + CoA [RHEA:44840]
  eicosanoyl-CoA + (R)-carnitine = O-eicosanoyl-(R)-carnitine + CoA [RHEA:44844]
  (5Z)-tetradecenoyl-CoA + (R)-carnitine = O-(5Z)-tetradecenoyl-(R)-carnitine + CoA [RHEA:44852]
  (R)-carnitine + (9Z)-octadecenoyl-CoA = O-(9Z)-octadecenoyl-(R)-carnitine + CoA [RHEA:44856]
  (9Z)-tetradecenoyl-CoA + (R)-carnitine = O-(9Z)-tetradecenoyl-(R)-carnitine + CoA [RHEA:44848]
Member: enoyl-CoA hydratase (EC 4.2.1.17); long-chain-3-hydroxyacyl-CoA dehydrogenase (EC 1.1.1.211). Genes: Hadha (LANLUD_R05841, A0A7K5RVZ0)
  a (3S)-3-hydroxyacyl-CoA = a (2E)-enoyl-CoA + H2O [RHEA:16105]
  a 4-saturated-(3S)-3-hydroxyacyl-CoA = a (3E)-enoyl-CoA + H2O [RHEA:20724]
  (3S)-hydroxyhexadecanoyl-CoA + NAD(+) = 3-oxohexadecanoyl-CoA + NADH + H(+) [RHEA:31159]
  (3S)-hydroxydecanoyl-CoA + NAD(+) = 3-oxodecanoyl-CoA + NADH + H(+) [RHEA:31187]
  (3S)-hydroxyhexadecanoyl-CoA = (2E)-hexadecenoyl-CoA + H2O [RHEA:31163]
  (3S)-hydroxyoctanoyl-CoA + NAD(+) = 3-oxooctanoyl-CoA + NADH + H(+) [RHEA:31195]
  (3S)-hydroxytetradecanoyl-CoA + NAD(+) = 3-oxotetradecanoyl-CoA + NADH + H(+) [RHEA:31167]
  (3S)-3-hydroxydodecanoyl-CoA = (2E)-dodecenoyl-CoA + H2O [RHEA:31075]
  (3S)-3-hydroxydodecanoyl-CoA + NAD(+) = 3-oxododecanoyl-CoA + NADH + H(+) [RHEA:31179]
  (3S)-hydroxyoctanoyl-CoA = (2E)-octenoyl-CoA + H2O [RHEA:31199]
  1'-[1,2-di-(9Z,12Z-octadecadienoyl)-sn-glycero-3-phospho]-3'-[1-(9Z,12Z-octadecadienoyl)-sn-glycero-3-phospho]-glycerol + (9Z)-octadecenoyl-CoA = 1'-[1,2-di-(9Z,12Z-octadecadienoyl)-sn-glycero-3-phospho]-3'-[1-(9Z,12Z-octadecadienoyl)-2-(9Z-octadecenoyl)-sn-glycero-3-phospho]-glycerol + CoA [RHEA:43676]
  a long-chain (3S)-3-hydroxy fatty acyl-CoA + NAD(+) = a long-chain 3-oxo-fatty acyl-CoA + NADH + H(+) [RHEA:52656]
  1'-[1,2-di-(9Z,12Z-octadecadienoyl)-sn-glycero-3-phospho]-3'-[1-(9Z,12Z-octadecadienoyl)-sn-glycero-3-phospho]-glycerol + (9Z,12Z)-octadecadienoyl-CoA = 1',3'-bis-[1,2-di-(9Z,12Z-octadecadienoyl)-sn-glycero-3-phospho]-glycerol + CoA [RHEA:43672]
  1'-[1,2-di-(9Z,12Z-octadecadienoyl)-sn-glycero-3-phospho]-3'-[1-(9Z,12Z-octadecadienoyl)-sn-glycero-3-phospho]-glycerol + hexadecanoyl-CoA = 1'-[1,2-di-(9Z,12Z-octadecadienoyl)-sn-glycero-3-phospho]-3'-[1-(9Z,12Z-octadecadienoyl)-2-hexadecanoyl-sn-glycero-3-phospho]-glycerol + CoA [RHEA:43680]
Member: carnitine O-octanoyltransferase (EC 2.3.1.137). Genes: Crot (LANLUD_R11210, A0A7K5RDJ5)
  octanoyl-CoA + (R)-carnitine = O-octanoyl-(R)-carnitine + CoA [RHEA:17177]
  4,8-dimethylnonanoyl-CoA + (R)-carnitine = O-4,8-dimethylnonanoyl-(R)-carnitine + CoA [RHEA:44860]
Other members. Genes: Hsd17b4 (LANLUD_R08493, A0A7K5S358)

Pathway: fatty acid beta-oxidation (lipid metabolism) in Lanius ludovicianus.
